Heme O biosynthesis in Blastopirellula marina DSM 3645

Class: Porphyrin-containing compound metabolism. Proteins placed by automatic annotation (unreviewed entries).

Sub-pathway: heme O from protoheme
Step 1 of 1: heme o synthase (EC 2.5.1.141). Genes: ctaB (DSM3645_19548, A3ZTG3)
  heme b + (2E,6E)-farnesyl diphosphate + H2O = Fe(II)-heme o + diphosphate [RHEA:28070]
